Ovarian Granulosa Cell Tumor
Mus musculus, Rat Genome Database disease ontology annotations

This is a granulosa-stromal cell tumor that arises from the ovary. It is characterized by the presence of granulosa cells that comprise at least ten percent of the cellular population. The granulosa cells are often found in a background that contains theca and fibrous cells. There are two major subtypes recognized, adult and juvenile granulosa cell tumor. Clinically, patients may present with an abdominal mass. Symptoms depend on the patient's age. The most important indicator of prognosis is tumor stage. Age over forty years at the time of the initial diagnosis, large tumor size, bilaterality, cellular atypia, and increased mitotic activity are factors indicating a potentially aggressive clinical course and relative poor prognosis.

Identifier: DOID:9002365
Parent terms: is a Ovarian Neoplasms
Evidence codes: ISO sequence orthology

Genes annotated directly (1):
- Gnai2 (G protein subunit alpha i2): ISO from ClinVar
